Organism: Populus trichocarpa
Source: PlantRegMap
Method: promoter motif matches that lie in conserved elements or pass the FunTFBS conservation filter

Targets with a functional binding site (FunTFBS) (153):
Potri.001G002700, Potri.001G020900, Potri.001G028700, Potri.001G041800, Potri.001G043200, Potri.001G112400, Potri.001G123400, Potri.001G124100, Potri.001G157300, Potri.001G166900, Potri.001G173000, Potri.001G173200, Potri.001G210000, Potri.001G237200, Potri.001G404100, Potri.001G404400, Potri.001G471400, Potri.002G007500, Potri.002G009100, Potri.002G020200, Potri.002G021900, Potri.002G028500, Potri.002G030500, Potri.002G034000, Potri.002G045200,
Potri.002G069000, Potri.002G085900, Potri.002G088900, Potri.002G089400, Potri.002G106000, Potri.002G119100, Potri.002G119700, Potri.002G195700, Potri.002G241700, Potri.002G259000, Potri.003G119700, Potri.003G169600, Potri.003G207400, Potri.004G115500, Potri.004G224400, Potri.005G058800, Potri.005G072700, Potri.005G085200, Potri.005G094900, Potri.005G109100, Potri.005G118200, Potri.005G141200, Potri.005G150800, Potri.005G169700, Potri.005G182600,
Potri.005G187700, Potri.005G201800, Potri.005G210500, Potri.005G214000, Potri.005G239800, Potri.005G241400, Potri.005G248100, Potri.006G026600, Potri.006G044200, Potri.006G086500, Potri.006G111400, Potri.006G138900, Potri.006G164000, Potri.006G173600, Potri.006G173900, Potri.006G197500, Potri.006G240500, Potri.006G259800, Potri.006G277500, Potri.007G017500, Potri.007G037100, Potri.007G042500, Potri.007G046900, Potri.007G099400, Potri.007G109200,
Potri.008G074800, Potri.008G096500, Potri.008G107200, Potri.008G112200, Potri.008G129500, Potri.008G132700, Potri.008G151200, Potri.008G185800, Potri.008G189900, Potri.008G198900, Potri.009G036700, Potri.009G101900, Potri.009G119800, Potri.009G127800, Potri.010G047100, Potri.010G055200, Potri.010G062900, Potri.010G078300, Potri.010G089700, Potri.010G098700, Potri.010G101200, Potri.010G111500, Potri.010G112600, Potri.010G116500, Potri.010G118800,
Potri.010G125900, Potri.010G141000, Potri.011G007400, Potri.011G047500, Potri.011G123500, Potri.011G136400, Potri.012G032900, Potri.012G073600, Potri.012G075100, Potri.012G086500, Potri.012G091900, Potri.013G014900, Potri.013G047300, Potri.013G055300, Potri.013G059300, Potri.013G090000, Potri.013G148500, Potri.014G066300, Potri.014G093900, Potri.014G116800, Potri.014G131400, Potri.014G158400, Potri.014G159300, Potri.014G165300, Potri.015G017500,
Potri.015G022500, Potri.015G075300, Potri.015G077500, Potri.015G088300, Potri.015G094700, Potri.016G024600, Potri.016G046400, Potri.016G048600, Potri.016G048700, Potri.016G060100, Potri.016G089900, Potri.016G097100, Potri.016G121000, Potri.017G063000, Potri.017G090100, Potri.017G144800, Potri.018G036600, Potri.018G046800, Potri.018G083500, Potri.018G086300, Potri.019G025100, Potri.019G033300, Potri.019G038700, Potri.019G073200, Potri.019G075600,
Potri.T069700, Potri.T087500, Potri.T130400

Targets with a motif in a conserved element (247):
Potri.007G096400, Potri.008G126600, Potri.011G086800, Potri.009G121300, Potri.018G062500, Potri.003G095400, Potri.001G133400, Potri.010G143900, Potri.005G232300, Potri.014G085700, Potri.001G438600, Potri.010G194800, Potri.008G140400, Potri.004G106500, Potri.007G114800, Potri.008G092000, Potri.012G002000, Potri.007G032000, Potri.006G164600, Potri.010G233600, Potri.019G060000, Potri.006G106300, Potri.009G117300, Potri.012G111100, Potri.012G105000,
Potri.004G003700, Potri.002G152200, Potri.008G146500, Potri.014G090700, Potri.002G081000, Potri.002G166800, Potri.010G228600, Potri.010G001200, Potri.010G060300, Potri.007G113100, Potri.T168100, Potri.013G105600, Potri.009G160900, Potri.011G074900, Potri.002G257800, Potri.008G190500, Potri.010G248300, Potri.003G100100, Potri.011G109900, Potri.005G216800, Potri.001G122500, Potri.015G056800, Potri.002G092700, Potri.002G240300, Potri.005G078600,
Potri.008G058500, Potri.016G029600, Potri.015G061900, Potri.010G202400, Potri.002G083200, Potri.005G120300, Potri.003G194900, Potri.008G202100, Potri.012G145800, Potri.004G149400, Potri.018G141900, Potri.010G044100, Potri.018G085600, Potri.007G089000, Potri.018G095800, Potri.001G043100, Potri.001G115600, Potri.015G062100, Potri.007G070900, Potri.001G138400, Potri.018G062900, Potri.008G142900, Potri.T042000, Potri.010G193300, Potri.010G090500,
Potri.018G127200, Potri.019G031900, Potri.010G145000, Potri.014G111700, Potri.011G169000, Potri.005G078700, Potri.001G066200, Potri.001G058000, Potri.002G160900, Potri.015G109200, Potri.006G104700, Potri.014G145100, Potri.018G081300, Potri.006G158000, Potri.010G128800, Potri.006G114600, Potri.013G039100, Potri.004G196800, Potri.006G127400, Potri.006G131300, Potri.005G180200, Potri.013G091000, Potri.016G085000, Potri.005G159400, Potri.006G143800,
Potri.006G160100, Potri.002G082100, Potri.007G079800, Potri.005G024200, Potri.T068900, Potri.018G025400, Potri.012G091500, Potri.008G061700, Potri.012G095800, Potri.003G173100, Potri.001G219100, Potri.001G382800, Potri.018G099900, Potri.018G053600, Potri.002G116600, Potri.010G152000, Potri.009G027200, Potri.008G121100, Potri.015G074200, Potri.009G123000, Potri.003G006300, Potri.005G218200, Potri.004G034100, Potri.014G012600, Potri.011G050700,
Potri.005G191900, Potri.006G100900, Potri.019G060300, Potri.007G120100, Potri.006G229100, Potri.001G060900, Potri.001G129000, Potri.008G057300, Potri.004G156000, Potri.010G169400, Potri.019G059800, Potri.018G065100, Potri.012G134100, Potri.008G186800, Potri.014G088700, Potri.001G134000, Potri.001G029600, Potri.001G080000, Potri.003G099400, Potri.006G119400, Potri.006G051100, Potri.010G031700, Potri.001G348900, Potri.018G108100, Potri.015G142700,
Potri.005G176500, Potri.006G092400, Potri.018G115300, Potri.006G040300, Potri.013G041400, Potri.011G099300, Potri.006G147300, Potri.006G188700, Potri.011G074100, Potri.002G047700, Potri.006G131800, Potri.013G147100, Potri.008G103300, Potri.006G061700, Potri.019G081300, Potri.010G188400, Potri.013G124400, Potri.014G138600, Potri.004G183100, Potri.001G132900, Potri.010G131900, Potri.010G076700, Potri.T063000, Potri.005G085600, Potri.016G134900,
Potri.006G201700, Potri.006G098700, Potri.001G152300, Potri.012G081300, Potri.006G032300, Potri.011G014300, Potri.005G248900, Potri.015G143700, Potri.010G157900, Potri.010G199100, Potri.001G109400, Potri.T146000, Potri.001G205800, Potri.016G017900, Potri.008G161200, Potri.007G007800, Potri.002G167100, Potri.008G086000, Potri.004G086300, Potri.015G077100, Potri.004G160200, Potri.001G029700, Potri.008G191600, Potri.015G093600, Potri.010G157200,
Potri.004G160300, Potri.003G218800, Potri.005G175800, Potri.006G277700, Potri.017G130300, Potri.T165200, Potri.001G251000, Potri.012G091300, Potri.010G231100, Potri.012G063800, Potri.008G159700, Potri.010G196400, Potri.004G148400, Potri.002G238800, Potri.004G234300, Potri.008G069400, Potri.017G026500, Potri.001G154700, Potri.012G094400, Potri.002G256200, Potri.019G091900, Potri.001G152800, Potri.007G132800, Potri.013G009500, Potri.013G025800,
Potri.012G141000, Potri.007G089200, Potri.004G041200, Potri.001G282000, Potri.012G035600, Potri.002G106700, Potri.013G140100, Potri.012G002700, Potri.006G131900, Potri.007G042300, Potri.002G170300, Potri.008G085900, Potri.T042500, Potri.018G112800, Potri.017G013300, Potri.008G063800, Potri.001G055300, Potri.006G142600, Potri.003G194700, Potri.011G164100, Potri.001G334500, Potri.003G080000

Regulon: Potri.002G252800 targets
